Carbohydrate-active enzymes of one genome, by CAZy family (locus or protein name [GenBank protein]).
Glycoside Hydrolases (GH) in 85 proteins; GlycosylTransferases (GT) in 50 proteins; Polysaccharide Lyases (PL) in 7 proteins; Carbohydrate Esterases (CE) in 5 proteins; Carbohydrate-Binding Modules (CBM) in 17 proteins

GH1
  JJJ11_14480 [QTP48485.1]
  JJJ11_22550 [QTP44998.1]
  JJJ11_07080 [QTP47141.1]
  JJJ11_08135 [QTP47335.1]
  JJJ11_20775 [QTP44676.1]
  JJJ11_06350 [QTP47009.1]
  JJJ11_10705 (AscB) [QTP47805.1]
  JJJ11_08220 [QTP47352.1]
  JJJ11_09325 [QTP47553.1]
GH2
  JJJ11_01535 (LacZ) [QTP43756.1]
  JJJ11_14985 [QTP48580.1]
GH3
  JJJ11_18910 (NagZ) [QTP44336.1]
  JJJ11_17980 [QTP44157.1]
  JJJ11_10745 (BglX) [QTP47813.1]
  JJJ11_13150 [QTP48246.1]
GH4
  JJJ11_18125 [QTP44186.1]
  JJJ11_02795 [QTP46343.1]
  JJJ11_11620 [QTP47974.1]
  JJJ11_19715 [QTP44479.1]
  JJJ11_26570 [QTP45748.1]
  JJJ11_02455 [QTP46282.1]
GH5+CBM35
  JJJ11_08130 [QTP48829.1]
GH8
  JJJ11_03500 [QTP46476.1]
  JJJ11_03550 (BcsZ) [QTP46485.1]
GH13
  JJJ11_16060 (TreY) [QTP43796.1]
  JJJ11_26560 (TreC) [QTP45746.1]
  JJJ11_03280 [QTP46434.1]
  JJJ11_14230 [QTP48439.1]
  JJJ11_12090 (AmyA) [QTP48055.1]
GH18
  JJJ11_18335 [QTP44228.1]
GH23
  JJJ11_13120 (EmtA) [QTP48240.1]
  JJJ11_27540 [QTP45928.1]
  JJJ11_06045 (MltC) [QTP46950.1]
  JJJ11_25550 (SltY) [QTP45564.1]
  JJJ11_09020 (MltF) [QTP47494.1]
GH23+CBM50+CBM50
  JJJ11_24315 (MltD) [QTP45337.1]
GH24
  JJJ11_18525 [QTP44263.1]
  JJJ11_12895 [QTP48882.1]
  JJJ11_03610 [QTP46497.1]
GH28
  JJJ11_23805 [QTP45241.1]
  JJJ11_22715 [QTP45030.1]
  JJJ11_09305 [QTP47549.1]
GH31
  JJJ11_20750 [QTP44671.1]
  JJJ11_02745 (YicI) [QTP46334.1]
GH32
  JJJ11_07015 [QTP47131.1]
  JJJ11_22525 [QTP44994.1]
GH33
  JJJ11_15165 [QTP48611.1]
GH36
  JJJ11_28885 [QTP46161.1]
GH37
  JJJ11_03620 [QTP46499.1]
  JJJ11_13135 [QTP48243.1]
GH38
  JJJ11_28780 [QTP46140.1]
GH42
  JJJ11_26765 [QTP45784.1]
  JJJ11_23120 [QTP45109.1]
GH43
  JJJ11_24880 [QTP45436.1]
GH43+CBM91
  JJJ11_17605 [QTP44091.1]
  JJJ11_29000 [QTP46183.1]
  JJJ11_05540 [QTP46853.1]
GH53
  JJJ11_23125 [QTP45110.1]
GH77
  JJJ11_04140 (MalQ) [QTP46596.1]
GH78
  JJJ11_16570 [QTP43893.1]
GH88
  JJJ11_28975 [QTP46178.1]
  JJJ11_19875 [QTP44511.1]
  JJJ11_05870 [QTP46916.1]
GH91
  JJJ11_28855 [QTP46155.1]
GH102
  JJJ11_07435 (MltA) [QTP47208.1]
GH103
  JJJ11_08300 (MltB) [QTP47368.1]
GH105
  JJJ11_09295 [QTP47548.1]
  JJJ11_12255 [QTP48081.1]
GH108
  JJJ11_17370 [QTP44046.1]
GH127
  JJJ11_03210 [QTP46421.1]
GH154
  JJJ11_05860 [QTP46914.1]
GH186
  JJJ11_19130 (MdoG) [QTP44379.1]
  JJJ11_16875 [QTP43952.1]
GHnc
  JJJ11_00350 [QTP43392.1]
  JJJ11_02140 [QTP43666.1]
  JJJ11_17835 [QTP44130.1]
  JJJ11_03285 [QTP46435.1]
  JJJ11_18960 (YceG) [QTP44346.1]
GT2
  JJJ11_00655 [QTP43505.1]
  JJJ11_11190 [QTP47895.1]
  JJJ11_11220 [QTP48859.1]
  JJJ11_03095 [QTP46399.1]
  JJJ11_03480 (BcsA) [QTP46473.1]
  JJJ11_19125 (MdoH) [QTP44378.1]
  JJJ11_24165 [QTP45309.1]
  JJJ11_11315 [QTP47917.1]
  JJJ11_12015 [QTP48042.1]
  JJJ11_11215 [QTP47900.1]
  JJJ11_03840 (ArnC) [QTP46539.1]
  JJJ11_03010 [QTP46385.1]
  JJJ11_11305 [QTP47915.1]
  JJJ11_03020 [QTP46387.1]
GT4
  JJJ11_03030 [QTP46389.1]
  JJJ11_11240 [QTP47904.1]
  JJJ11_11310 [QTP47916.1]
  JJJ11_03025 [QTP46388.1]
  JJJ11_24175 [QTP45311.1]
  JJJ11_24170 [QTP45310.1]
  JJJ11_19955 [QTP44526.1]
GT4+GT2
  JJJ11_27215 [QTP45867.1]
GT5
  JJJ11_01625 (GlgA) [QTP43765.1]
  JJJ11_04100 (GlgA) [QTP46588.1]
GT9
  JJJ11_18385 [QTP48932.1]
  JJJ11_03060 (RfaC) [QTP46395.1]
  JJJ11_03035 (RfaQ) [QTP46390.1]
  JJJ11_03045 [QTP46392.1]
  JJJ11_03065 (RfaF) [QTP46396.1]
GT19
  JJJ11_24465 (LpxB) [QTP45359.1]
GT20
  JJJ11_12235 (OtsA) [QTP48077.1]
GT26
  JJJ11_28345 (RffM) [QTP46063.1]
GT28
  JJJ11_24980 (MurG) [QTP45456.1]
GT30
  JJJ11_03015 (WaaA) [QTP46386.1]
GT35
  JJJ11_04105 (GlgP) [QTP46589.1]
  JJJ11_04135 (MalP) [QTP46595.1]
GT51
  JJJ11_09175 (PbpC) [QTP47524.1]
  JJJ11_24620 (MrcB) [QTP45388.1]
  JJJ11_04955 (MtgA) [QTP46744.1]
  JJJ11_04175 (MrcA) [QTP46602.1]
GT56
  JJJ11_28355 [QTP46065.1]
GT73
  JJJ11_03055 [QTP46394.1]
GT83
  JJJ11_03855 (ArnT) [QTP46542.1]
GT111+GT8
  JJJ11_11295 [QTP47913.1]
GT119
  JJJ11_24985 (FtsW) [QTP45457.1]
  JJJ11_21780 (MrdB) [QTP44854.1]
GT120
  JJJ11_28350 (WzyE) [QTP46064.1]
GT121
  JJJ11_03050 [QTP46393.1]
PL2
  JJJ11_19460 [QTP44440.1]
PL9
  JJJ11_29285 [QTP46234.1]
PL17
  JJJ11_12610 [QTP48152.1]
PL22
  JJJ11_07025 [QTP48818.1]
  JJJ11_06990 [QTP47126.1]
PL38
  JJJ11_12615 [QTP48153.1]
  JJJ11_12640 [QTP48874.1]
CE4
  JJJ11_19520 (PuuE) [QTP44450.1]
CE8
  JJJ11_16730 [QTP43923.1]
  JJJ11_21080 [QTP44734.1]
CE9
  JJJ11_21620 (NagA) [QTP44829.1]
CE11
  JJJ11_24950 (LpxC) [QTP45450.1]
CBM34+GH13
  JJJ11_23570 (MalZ) [QTP45198.1]
CBM41+CBM48+GH13
  JJJ11_24635 (PulA) [QTP45391.1]
CBM48+GH13
  JJJ11_01635 (GlgB) [QTP43767.1]
  JJJ11_16065 (TreZ) [QTP43797.1]
  JJJ11_04090 (GlgX) [QTP46586.1]
  JJJ11_16055 (GlgX) [QTP48776.1]
  JJJ11_04085 (GlgB) [QTP46585.1]
CBM50
  JJJ11_06445 [QTP47025.1]
  JJJ11_07755 (NlpD) [QTP47270.1]
  JJJ11_15880 (LysM) [QTP48747.1]
  JJJ11_12345 (MepM) [QTP48099.1]

This is Klebsiella grimontii 5512.56.